# A6J1E6
Organism: Rattus norvegicus (translated from human by orthology)
Evidence: text mining, prediction, high-throughput screens or automatic expansion of pathway diagrams; not curated as such by hand
Identifier: A6J1E6

Text-mined or predicted regulation:
- Transcription factors without a cited paper, each regulates transcription of A6J1E6: A0A8I5ZMQ8, Egr1, Ets1, Fos, Foxa1, Gata2, Gata3, Tfap2c [PAZAR, DoRothEA confidence D]; Batf, E2f6, Max, Nfe2, Spi1, Usf2 [ENCODE-proximal]; Cebpb, Gtf2b [ENCODE-distal]; E2f4 [ENCODE-proximal, PAZAR, DoRothEA confidence D]; Mitf [HOCOMOCO, JASPAR, PAZAR, DoRothEA confidence C]